superpathway of ammonia assimilation (plants)

Organism: Spirodela polyrhiza
Source: SpirodelaCyc enzyme list, placed on PMN pathways by enzyme name (computationally predicted pathway/genome database)

Identifier: PWY-3282
Synonyms: GS/GOGAT pathway
Pathway class: Ammonia Assimilation
Sub-pathways: ammonia assimilation cycle II; ammonia assimilation cycle I
Evidence in the reference record: curator inference

Summary (from the reference record of this pathway):
The primary nitrogen assimilation routes in photosynthetic eukaryotes and prokaryotes are nitrogen fixation, nitrate assimilation, and ammonia assimilation. Ammonia is liberated by photorespiration, protein and amino acid metabolism, and the breakdown of nitrogen transport compounds. The rate of ammonia generation during photorespiration is about 10 times the rate of nitrate assimilation. The ammonia released from photorespiration is immediately re-assimilated via the ammonia assimilation cycle. The net result of this cycle is the conversion of one molecule of ammonia to one molecule of glutamate at the expense of one ATP molecule. The pathway includes two steps catalyzed by glutamine synthetase (GS) and glutamate synthase (also known as glutamine oxoglutarate aminotansferase or GOGAT), and thus is often referred to as the GS/GOGAT pathway. Two types of GOGAT are known in photosynthetic organisms - NADH-dependent, and ferredoxin-dependent. NADH-GOGAT is found in the nucleus of vascular plants, fungi, and diatoms. The ferredoxin-dependent enzyme is only found in Cyanobacteria and photosynthetic eukaryotes. Plants possess both enzymes. An NADPH-dependent version of GOGAT is found in non-photosynthetic bacteria and archaea (see ammonia assimilation cycle III).

Reaction steps:
[ammonia assimilation cycle II]
1. ammonium + L-glutamate + ATP => H+ + L-glutamine + ADP + phosphate (EC 6.3.1.2; GLUTAMINESYN-RXN)
   enzyme: glutamine synthetase, encoded by SPIPO16G0003400, SPIPO16G0030600, SPIPO16G0030500, SPIPO20G0014900, SPIPO3G0057500, SPIPO1G0018900, SPIPO15G0035800
2. 2-oxoglutarate + L-glutamine + 2 reduced ferredoxin [iron-sulfur] cluster + 2 H+ => 2 L-glutamate + 2 oxidized ferredoxin [iron-sulfur] cluster (EC 1.4.7.1; GLUTAMATE-SYNTHASE-FERREDOXIN-RXN)
   enzyme: glutamate dehydrogenase (ferredoxin), encoded by SPIPO0G0018900, SPIPO4G0018900, SPIPO0G0018400, SPIPO0G0017800, SPIPO2G0078500, SPIPO2G0001600, SPIPO19G0013900, SPIPO10G0052800, SPIPO3G0053700, SPIPO3G0061400, SPIPO9G0000400
[L-glutamate biosynthesis IV]
3. L-glutamine + 2-oxoglutarate + NADH + H+ => 2 L-glutamate + NAD+ (EC 1.4.1.14; GLUTAMATE-SYNTHASE-NADH-RXN)
   enzyme: glutamate synthase, encoded by SPIPO26G0016900

Genes (19): SPIPO16G0003400, SPIPO16G0030600, SPIPO16G0030500, SPIPO20G0014900, SPIPO3G0057500, SPIPO1G0018900, SPIPO15G0035800, SPIPO0G0018900, SPIPO4G0018900, SPIPO0G0018400, SPIPO0G0017800, SPIPO2G0078500, SPIPO2G0001600, SPIPO19G0013900, SPIPO10G0052800, SPIPO3G0053700, SPIPO3G0061400, SPIPO9G0000400, SPIPO26G0016900
